A KEGG organism pathway
Organism: Desulforapulum autotrophicum (Prokaryotes > Bacteria > Thermodesulfobacteriota > Desulforapulum)
The steps and any description are KEGG's general ones. This genome's genes are matched to them by orthology.

Reactions:
3-Chloro-2-methyldienelactone => 3-Chloro-2-methylmaleylacetate. 3-Chloro-2-methyldienelactone + H2O <=> 3-Chloro-2-methylmaleylacetate (R09220, EC 3.1.1.45). Catalysed by carboxymethylenebutenolidase: HRM2_45330.
2-Chloro-5-methyl-cis-dienelactone => 2-Chloro-5-methylmaleylacetate. 2-Chloro-5-methyl-cis-dienelactone + H2O <=> 2-Chloro-5-methylmaleylacetate (R09222, EC 3.1.1.45). Catalysed by carboxymethylenebutenolidase: HRM2_45330.

The pathway described above: Toluene degradation - Desulforapulum autotrophicum
KEGG pathway dat00623
Class: Metabolism > Xenobiotics biodegradation and metabolism
